One subsystem of Gut microbiome atlas model msp_0448, a genome-scale metabolic model of unclassified Lachnospiraceae (metagenomic species pangenome msp_0448): 48 reactions.
The model file names no subsystems; reactions are grouped by the subsystem or pathway that their identifiers have in BiGG, VMH, KEGG or MetaCyc, so a group may be only a fragment of its pathway.

reaction | equation | compartment | EC | gene rule | PMID
ATP phosphohydrolase (protein-secreting) | H2O + ATP -> ADP + Phosphate + H+ | cytosol | 3.6.1.3, 3.6.1.5, 3.6.1.8, 3.6.1.15, 3.6.3.1, 3.6.3.2, 3.6.3.3, 3.6.3.4, 3.6.3.5, 3.6.3.6, 3.6.3.7, 3.6.3.8, 3.6.3.9, 3.6.3.10, 3.6.3.11, 3.6.3.12, 3.6.3.14, 3.6.3.15, 3.6.3.16, 3.6.3.17, 3.6.3.18, 3.6.3.19, 3.6.3.20, 3.6.3.21, 3.6.3.22, 3.6.3.23, 3.6.3.24, 3.6.3.25, 3.6.3.26, 3.6.3.27, 3.6.3.28, 3.6.3.29, 3.6.3.30, 3.6.3.31, 3.6.3.32, 3.6.3.33, 3.6.3.34, 3.6.3.35, 3.6.3.36, 3.6.3.37, 3.6.3.38, 3.6.3.39, 3.6.3.40, 3.6.3.41, 3.6.3.42, 3.6.3.43, 3.6.3.44, 3.6.3.46, 3.6.3.47, 3.6.3.48, 3.6.3.49, 3.6.3.50, 3.6.3.51, 3.6.3.52, 3.6.3.53, 3.6.4.1, 3.6.4.2, 3.6.4.3, 3.6.4.4, 3.6.4.5, 3.6.4.6, 3.6.4.7, 3.6.4.8, 3.6.4.9, 3.6.4.10, 3.6.4.11, 3.6.1.- | - | -
ATP:AMP phosphotransferase | ATP + AMP <-> 2 ADP | cytosol | 2.7.4.3 | - | -
Adenosine 5'-monophosphate phosphohydrolase | H2O + AMP -> Phosphate + H+ + Adenosine | cytosol | 3.1.3.5, 3.1.3.5 | - | -
Adenosine ribohydrolase | H2O + Adenosine <-> D-Ribose + Adenine | cytosol | 3.2.2.1, 3.2.2.7, 3.2.2.8 | - | -
Guanosine ribohydrolase | H2O + Guanosine <-> D-Ribose + Guanine | cytosol | 3.2.2.1, 3.2.2.8 | - | -
Inosine ribohydrolase | H2O + Inosine <-> D-Ribose + HYXN | cytosol | 3.2.2.1, 3.2.2.2, 3.2.2.8 | - | -
Xanthosine ribohydrolase | H2O + Xanthosine <-> D-Ribose + XAN | cytosol | 3.2.2.1, 3.2.2.8 | - | -
XMP:pyrophosphate phosphoribosyltransferase | PRPP + XAN -> PPi + XMP | cytosol | 2.4.2.22, 2.4.2.8 | - | -
IMP:NAD+ oxidoreductase | H2O + NAD + IMP <-> NADH + H+ + XMP | cytosol | 1.1.1.205 | - | -
Xanthosine-5'-phosphate:ammonia ligase (AMP-forming) | ATP + NH3 + XMP <-> PPi + AMP + H+ + GMP | cytosol | 6.3.4.1, 6.3.5.2 | - | -
ATP:(d)GMP phosphotransferase | ATP + GMP <-> ADP + GDP | cytosol | 2.7.4.8 | - | -
Guanosine 5'-monophosphate phosphohydrolase | H2O + GMP -> Phosphate + H+ + Guanosine | cytosol | 3.1.3.5, 3.1.3.5 | - | -
guanosine:orthophosphate ribosyltransferase | Phosphate + H+ + Guanosine <-> Guanine + Ribose 1-phosphate | cytosol | 2.4.2.1, 2.4.2.15 | - | -
GMP:pyrophosphate phosphoribosyltransferase | PRPP + Guanine -> PPi + GMP | cytosol | 2.4.2.7, 2.4.2.8, 2.4.2.22 | - | -
Deoxyguanosine:orthophosphate ribosyltransferase | Phosphate + H+ + Deoxyguanosine <-> Guanine + deoxyribose-1-phosphate | cytosol | 2.4.2.1, 2.4.2.4 | - | -
Deoxyadenosine:orthophosphate ribosyltransferase | Phosphate + H+ + Deoxyadenosine <-> Adenine + deoxyribose-1-phosphate | cytosol | 2.4.2.1, 2.4.2.4 | - | -
AMP:pyrophosphate phosphoribosyltransferase | PRPP + Adenine -> PPi + AMP | cytosol | 2.4.2.7, 2.4.2.8 | - | -
Adenosine:orthophosphate ribosyltransferase | Phosphate + H+ + Adenosine <-> Adenine + Ribose 1-phosphate | cytosol | 2.4.2.1 | - | -
inosine:orthophosphate ribosyltransferase | Phosphate + H+ + Inosine <-> HYXN + Ribose 1-phosphate | cytosol | 2.4.2.1, 2.4.2.15 | - | -
IMP:pyrophosphate phosphoribosyltransferase | PRPP + HYXN -> PPi + IMP | cytosol | 2.4.2.8 | - | -
Inosine 5'-monophosphate phosphohydrolase | H2O + IMP -> Phosphate + H+ + Inosine | cytosol | 3.1.3.5, 3.1.3.5 | - | -
IMP 1,2-hydrolase (decyclizing) | H2O + IMP <-> FAICAR | cytosol | 3.5.4.10 | - | -
IMP:L-aspartate ligase (GDP-forming) | GTP + L-Aspartate + IMP <-> Phosphate + GDP + 2 H+ + Adenylosuccinate | cytosol | 6.3.4.4 | - | -
N6-(1,2-Dicarboxyethyl)AMP AMP-lyase | Adenylosuccinate <-> AMP + Fumarate | cytosol | 4.3.2.2 | - | -
1-(5'-Phosphoribosyl)-5-amino-4-(N-succinocarboxamide)-imidazole | SAICAR <-> Fumarate + AICAR | cytosol | 4.3.2.2 | - | -
10-Formyltetrahydrofolate:5'-phosphoribosyl-5-amino-4- | 10-Formyltetrahydrofolate + AICAR -> Tetrahydrofolate + FAICAR | cytosol | 2.1.2.3 | - | -
Deoxyinosine:orthophosphate ribosyltransferase | Phosphate + H+ + Deoxyinosine <-> HYXN + deoxyribose-1-phosphate | cytosol | 2.4.2.1, 2.4.2.4 | - | -
Xanthosine:orthophosphate ribosyltransferase | Phosphate + H+ + Xanthosine <-> XAN + Ribose 1-phosphate | cytosol | 2.4.2.1 | - | -
Xanthosine-5'-phosphate:L-glutamine amido-ligase (AMP-forming) | H2O + ATP + L-Glutamine + XMP -> PPi + AMP + L-Glutamate + H+ + GMP | cytosol | 6.3.5.2 | - | -
Xanthosine 5'-phosphate phosphohydrolase | H2O + XMP -> Phosphate + H+ + Xanthosine | cytosol | 3.1.3.5, 3.1.3.5 | - | -
Adenosine 3',5'-phosphate 5'-nucleotidohydrolase | H2O + cAMP -> AMP | cytosol | 3.1.4.17 | - | -
ATP:GTP 3'-pyrophosphotransferase | ATP + GTP -> AMP + Guanosine 5'-triphosphate,3'-diphosphate | cytosol | 2.7.6.5 | - | -
Guanosine 3'-diphosphate 5'-triphosphate 5'-phosphohydrolase | H2O + Guanosine 5'-triphosphate,3'-diphosphate -> Phosphate + H+ + Guanosine 3',5'-bis(diphosphate) | cytosol | 3.6.1.11, 3.6.1.40 | - | -
GTP:pyruvate O2-phosphotransferase | GDP + Phosphoenolpyruvate -> Pyruvate + GTP | cytosol | 2.7.1.40 | - | -
ADPribose ribophosphohydrolase | H2O + ADPribose -> AMP + ribose-5-phosphate | cytosol | 3.6.1.13 | - | -
5-Phosphoribosylamine:pyrophosphate phosphoribosyltransferase | H2O + L-Glutamine + PRPP -> PPi + L-Glutamate + 5-Phosphoribosylamine | cytosol | 2.4.2.14 | - | -
5-Phospho-D-ribosylamine:glycine ligase (ADP-forming) | ATP + Glycine + 5-Phosphoribosylamine -> ADP + Phosphate + H+ + GAR | cytosol | 6.3.4.13 | - | -
10-Formyltetrahydrofolate:5'-phosphoribosylglycinamide | 10-Formyltetrahydrofolate + GAR -> H+ + Tetrahydrofolate + N-Formyl-GAR | cytosol | 2.1.2.2 | - | -
5'-Phosphoribosylformylglycinamide:L-glutamine amido-ligase | H2O + ATP + L-Glutamine + N-Formyl-GAR -> ADP + Phosphate + L-Glutamate + H+ + 5'-Phosphoribosylformylglycinamidine | cytosol | 6.3.5.3 | - | -
2-(Formamido)-N1-(5-phosphoribosyl)acetamidine cyclo-ligase | ATP + 5'-Phosphoribosylformylglycinamidine <-> ADP + Phosphate + H+ + AIR | cytosol | 6.3.3.1 | - | -
2'-Deoxyguanosine 5'-monophosphate phosphohydrolase | H2O + dGMP -> Phosphate + H+ + Deoxyguanosine | cytosol | 3.1.3.5, 3.1.3.5 | - | -
dGTP triphosphohydrolase | H+ + Deoxyguanosine + Triphosphate -> H2O + dGTP | cytosol | 3.1.5.1 | - | -
ATP:(d)GMP phosphotransferase | ATP + dGMP <-> ADP + dGDP | cytosol | 2.7.4.12, 2.7.4.8 | - | -
dATP:pyruvate O2-phosphotransferase | Phosphoenolpyruvate + dGDP -> Pyruvate + dGTP | cytosol | 2.7.1.40 | - | -
1-(5'-Phosphoribosyl)-5-amino-4-imidazolecarboxamide:pyrophosphate | PRPP + 5-Amino-4-imidazolecarboxyamide -> PPi + AICAR | cytosol | 2.4.2.7 | - | -
1-(5-Phosphoribosyl)-5-amino-4-carboxyimidazole:L-aspartate ligase | ATP + L-Aspartate + 5'-Phosphoribosyl-4-carboxy-5-aminoimidazole -> ADP + Phosphate + 2 H+ + SAICAR | cytosol | 6.3.2.6 | - | -
Ribonucleotide reductase: GDP | GDP + trdrd -> H2O + dGDP + trdox | cytosol | 1.17.4.1 | - | -
Ribonucleotide reductase: GTP | GTP + trdrd -> H2O + dGTP + trdox | cytosol | 1.17.4.2 | - | -

Subsystem: Purine metabolism